A KEGG organism pathway
Organism: Microbulbifer bruguierae (Prokaryotes > Bacteria > other Gammaproteobacteria > Microbulbifer)
The steps and any description are KEGG's general ones. This genome's genes are matched to them by orthology.

Reactions
- Geraniol => Geranial. Geraniol + NADP+ <=> Geranial + NADPH + H+ (R03581, EC 1.1.1.183). Catalysed by alcohol/geraniol dehydrogenase (NADP+): PVT68_11875.
- 3-Hydroxy-3-(4-methylpent-3-en-1-yl)glutaryl-CoA => 7-Methyl-3-oxo-6-octenoyl-CoA. 3-Hydroxy-3-(4-methylpent-3-en-1-yl)glutaryl-CoA <=> 7-Methyl-3-oxo-6-octenoyl-CoA + Acetate (R08090, EC 4.1.3.4). Catalysed by hydroxymethylglutaryl-CoA lyase: PVT68_13080, PVT68_16165, PVT68_16195.
- 7-Methyl-3-oxo-6-octenoyl-CoA => 5-Methylhex-4-enoyl-CoA. 7-Methyl-3-oxo-6-octenoyl-CoA + CoA <=> 5-Methylhex-4-enoyl-CoA + Acetyl-CoA (R08091, EC 2.3.1.16). Catalysed by acetyl-CoA acyltransferase: fadA (PVT68_03525).
- (2E)-5-Methylhexa-2,4-dienoyl-CoA => 3-Hydroxy-5-methylhex-4-enoyl-CoA. (2E)-5-Methylhexa-2,4-dienoyl-CoA + H2O <=> 3-Hydroxy-5-methylhex-4-enoyl-CoA (R08093, EC 4.2.1.17). Catalysed by 3-hydroxyacyl-CoA dehydrogenase / enoyl-CoA hydratase / 3-hydroxybutyryl-CoA epimerase: PVT68_03870; 3-hydroxyacyl-CoA dehydrogenase / enoyl-CoA hydratase / 3-hydroxybutyryl-CoA epimerase / enoyl-CoA isomerase: fadB (PVT68_03530).
- 3-Hydroxy-5-methylhex-4-enoyl-CoA => 5-Methyl-3-oxo-4-hexenoyl-CoA. 3-Hydroxy-5-methylhex-4-enoyl-CoA + NAD+ <=> 5-Methyl-3-oxo-4-hexenoyl-CoA + NADH + H+ (R08094, EC 1.1.1.35). Catalysed by 3-hydroxyacyl-CoA dehydrogenase / enoyl-CoA hydratase / 3-hydroxybutyryl-CoA epimerase: PVT68_03870; 3-hydroxyacyl-CoA dehydrogenase / enoyl-CoA hydratase / 3-hydroxybutyryl-CoA epimerase / enoyl-CoA isomerase: fadB.
- 5-Methyl-3-oxo-4-hexenoyl-CoA => 3-Methylcrotonyl-CoA. 5-Methyl-3-oxo-4-hexenoyl-CoA + CoA <=> 3-Methylcrotonyl-CoA + Acetyl-CoA (R08095, EC 2.3.1.16). Catalysed by acetyl-CoA acyltransferase: fadA.
- cis-2-Methyl-5-isopropylhexa-2,5-dienoyl-CoA => 3-Hydroxy-2,6-dimethyl-5-methylene-heptanoyl-CoA. cis-2-Methyl-5-isopropylhexa-2,5-dienoyl-CoA + H2O <=> 3-Hydroxy-2,6-dimethyl-5-methylene-heptanoyl-CoA (R06411, EC 4.2.1.17). Catalysed by 3-hydroxyacyl-CoA dehydrogenase / enoyl-CoA hydratase / 3-hydroxybutyryl-CoA epimerase: PVT68_03870; 3-hydroxyacyl-CoA dehydrogenase / enoyl-CoA hydratase / 3-hydroxybutyryl-CoA epimerase / enoyl-CoA isomerase: fadB.
- trans-2-Methyl-5-isopropylhexa-2,5-dienoyl-CoA => 3-Hydroxy-2,6-dimethyl-5-methylene-heptanoyl-CoA. trans-2-Methyl-5-isopropylhexa-2,5-dienoyl-CoA + H2O <=> 3-Hydroxy-2,6-dimethyl-5-methylene-heptanoyl-CoA (R06412, EC 4.2.1.17). Catalysed by 3-hydroxyacyl-CoA dehydrogenase / enoyl-CoA hydratase / 3-hydroxybutyryl-CoA epimerase: PVT68_03870; 3-hydroxyacyl-CoA dehydrogenase / enoyl-CoA hydratase / 3-hydroxybutyryl-CoA epimerase / enoyl-CoA isomerase: fadB.
- Nerol => cis-Citral. Nerol + NADP+ <=> cis-Citral + NADPH + H+ (R08083, EC 1.1.1.183). Catalysed by alcohol/geraniol dehydrogenase (NADP+): PVT68_11875.
- Links (R)-(+)-Citronellal and Citronellate. (R)-(+)-Citronellal + NAD+ + H2O <=> Citronellate + NADH + H+ (R08087, EC 1.2.1.-). Catalysed by citronellol/citronellal dehydrogenase: PVT68_12795.
- Links (S)-(-)-Citronellal and Citronellate. (S)-(-)-Citronellal + NAD+ + H2O <=> Citronellate + NADH + H+ (R08096, EC 1.2.1.-). Catalysed by citronellol/citronellal dehydrogenase: PVT68_12795.
- Links beta-Citronellol and (R)-(+)-Citronellal. beta-Citronellol + NAD+ <=> (R)-(+)-Citronellal + NADH + H+ (R10125, EC 1.1.1.-). Catalysed by citronellol/citronellal dehydrogenase: PVT68_12795.
- Links (-)-Citronellol and (S)-(-)-Citronellal. (-)-Citronellol + NAD+ <=> (S)-(-)-Citronellal + NADH + H+ (R10126, EC 1.1.1.-). Catalysed by citronellol/citronellal dehydrogenase: PVT68_12795.

The pathway described above: Pinene, camphor and geraniol degradation - Microbulbifer bruguierae
KEGG pathway mbrg00907
Class: Metabolism > Metabolism of terpenoids and polyketides
